ADP-L-glycero-beta-D-manno-heptose biosynthesis in Gluconobacter roseus NBRC 3990

Class: Nucleotide-sugar biosynthesis. Proteins placed by automatic annotation (unreviewed entries).

Sub-pathway: ADP-L-glycero-beta-D-manno-heptose from D-glycero-beta-D-manno-heptose 7-phosphate
Step 3 of 4: D-glycero-beta-D-manno-heptose 1-phosphate adenylyltransferase (EC 2.7.7.70); D-glycero-beta-D-manno-heptose-7-phosphate kinase (EC 2.7.1.167). Genes: hldE (GRO01_16500, A0A4Y3M632)
  D-glycero-beta-D-manno-heptose 1-phosphate + ATP + H(+) = ADP-D-glycero-beta-D-manno-heptose + diphosphate [RHEA:27465]
  D-glycero-beta-D-manno-heptose 7-phosphate + ATP = D-glycero-beta-D-manno-heptose 1,7-bisphosphate + ADP + H(+) [RHEA:27473]
Step 4 of 4: ADP-glyceromanno-heptose 6-epimerase (EC 5.1.3.20). Genes: hldD (GRO01_15470, A0A4Y3M9N0)
  ADP-D-glycero-beta-D-manno-heptose = ADP-L-glycero-beta-D-manno-heptose [RHEA:17577]
